DNA damage response > homologous recombination repair (HR) > Smc5-Smc6 complex > NSE1-NSE3-NSE4 subcomplex > ubiquitin ligase component NSE1
Carica papaya, MapMan bin assignment (PLAZA 5.0)

Identifier: 14.3.6.2.2
Parent bin: DNA damage response > homologous recombination repair (HR) > Smc5-Smc6 complex > NSE1-NSE3-NSE4 subcomplex

Genes assigned to this bin (1):
- Cpa.g.sc103.64
